Trehalose biosynthesis in Sulfurisoma sediminicola

Class: Glycan biosynthesis. Proteins placed by automatic annotation (unreviewed entries).

Member: trehalose-phosphatase (EC 3.1.3.12). Genes: DFR35_1150 (A0A497XKR6)
  alpha,alpha-trehalose 6-phosphate + H2O = alpha,alpha-trehalose + phosphate [RHEA:23420]
